Glycine, serine and threonine metabolism - Phenylobacterium sp. NIBR 498073
KEGG pathway phey00260
Organism: Phenylobacterium sp. NIBR 498073 (Prokaryotes > Bacteria > Alphaproteobacteria > Phenylobacterium)
Derived from the reference map by orthology, which does not show that the pathway is active here.
Only part of this genome's gene assignments is listed here.
Class: Metabolism > Amino acid metabolism

Threonine biosynthesis, aspartate => homoserine => threonine (module M00018, partly present)
1. L-Aspartate => 4-Phospho-L-aspartate. Reaction R00480.
2. 4-Phospho-L-aspartate => L-Aspartate 4-semialdehyde. L-Aspartate 4-semialdehyde + Orthophosphate + NADP+ <=> 4-Phospho-L-aspartate + NADPH + H+ (R02291, EC 1.2.1.11). Catalysed by aspartate-semialdehyde dehydrogenase: O4N75_01390, O4N75_02185.
3. L-Aspartate 4-semialdehyde <=> L-Homoserine. Reaction R01773 or R01775.
4. L-Homoserine => O-Phospho-L-homoserine. ATP + L-Homoserine <=> ADP + O-Phospho-L-homoserine (R01771, EC 2.7.1.39). Catalysed by homoserine kinase type II: thrB (O4N75_05155).
5. O-Phospho-L-homoserine => L-Threonine. O-Phospho-L-homoserine + H2O <=> L-Threonine + Orthophosphate (R01466, EC 4.2.3.1). Catalysed by threonine synthase: thrC (O4N75_04995).

Glycine cleavage system (module M00621, partly present)
1. Glycine + Lipoylprotein <=> [Protein]-S8-aminomethyldihydrolipoyllysine + CO2 (R03425, EC 1.4.4.2). Catalysed by glycine cleavage system P protein (glycine dehydrogenase) subunit 1: gcvPA (O4N75_05200).
2. [Protein]-S8-aminomethyldihydrolipoyllysine + Tetrahydrofolate <=> Dihydrolipoylprotein + 5,10-Methylenetetrahydrofolate + Ammonia (R04125, EC 2.1.2.10). Catalysed by glycine cleavage system T protein (aminomethyltransferase): gcvT (O4N75_05190).
3. Dihydrolipoylprotein => Lipoylprotein. Dihydrolipoylprotein + NAD+ <=> Lipoylprotein + NADH + H+ (R03815, EC 1.8.1.4). Catalysed by dihydrolipoyl dehydrogenase: lpdA (O4N75_12930), lpdA (O4N75_20920).
4. From the substrate of step 2: Glycine + Tetrahydrofolate => Ammonia + 5,10-Methylenetetrahydrofolate. Glycine + Tetrahydrofolate + NAD+ <=> 5,10-Methylenetetrahydrofolate + Ammonia + CO2 + NADH + H+ (R01221, EC 1.4.1.27). Catalysed by glycine cleavage system P protein (glycine dehydrogenase) subunit 1: gcvPA; dihydrolipoyl dehydrogenase: lpdA; glycine cleavage system T protein (aminomethyltransferase): gcvT; glycine cleavage system H protein: gcvH (O4N75_05195).

Serine biosynthesis, glycerate-3P => serine (module M00020, partly present)
1. 3-Phospho-D-glycerate <=> 3-Phosphonooxypyruvate. 3-Phospho-D-glycerate + NAD+ <=> 3-Phosphonooxypyruvate + NADH + H+ (R01513, EC 1.1.1.95). Catalysed by D-3-phosphoglycerate dehydrogenase / 2-oxoglutarate reductase: serA (O4N75_20765).
2. 3-Phosphonooxypyruvate <=> O-Phospho-L-serine. Reaction R04173.
3. O-Phospho-L-serine => L-Serine. O-Phospho-L-serine + H2O <=> L-Serine + Orthophosphate (R00582, EC 3.1.3.3). Catalysed by phosphoserine phosphatase: serB (O4N75_17410).

Further reactions
Glycine <=> L-Serine. 5,10-Methylenetetrahydrofolate + Glycine + H2O <=> Tetrahydrofolate + L-Serine (R00945, EC 2.1.2.1). Catalysed by glycine hydroxymethyltransferase: glyA (O4N75_12540).
L-Serine => Pyruvate. L-Serine <=> Pyruvate + Ammonia (R00220, EC 4.3.1.17). Catalysed by L-serine dehydratase: O4N75_19980.
L-Cystathionine <=> L-Cysteine. L-Cystathionine + H2O <=> L-Cysteine + Ammonia + 2-Oxobutanoate (R01001, EC 4.4.1.1). Catalysed by cystathionine gamma-lyase: O4N75_20505.
Glycine => 5-Aminolevulinate. Succinyl-CoA + Glycine <=> 5-Aminolevulinate + CoA + CO2 (R00830, EC 2.3.1.37). Catalysed by 5-aminolevulinate synthase: hemA (O4N75_12550).
L-Serine => L-Tryptophan. L-Serine + Indoleglycerol phosphate <=> L-Tryptophan + D-Glyceraldehyde 3-phosphate + H2O (R02722, EC 4.2.1.20). Catalysed by tryptophan synthase alpha chain: trpA (O4N75_02275).
D-Glycerate => 3-Phospho-D-glycerate. ATP + D-Glycerate <=> ADP + 3-Phospho-D-glycerate (R01514, EC 2.7.1.31). Catalysed by D-glycerate 3-kinase: O4N75_17790.
2-Phospho-D-glycerate <=> 3-Phospho-D-glycerate (R01518, EC 5.4.2.11). Catalysed by 2,3-bisphosphoglycerate-dependent phosphoglycerate mutase: gpmA (O4N75_04580).
